L-threonine degradation via oxydo-reductase pathway in Chryseobacterium carnipullorum

Class: Amino-acid degradation. Proteins placed by automatic annotation (unreviewed entries).

Sub-pathway: glycine from L-threonine
Step 2 of 2: glycine C-acetyltransferase (EC 2.3.1.29). Genes: kbl (EG346_23190, A0A376E5W1)
  glycine + acetyl-CoA = (2S)-2-amino-3-oxobutanoate + CoA [RHEA:20736]
